Pantothenate and CoA biosynthesis - Shewanella marisflavi
KEGG pathway smav00770
Organism: Shewanella marisflavi (Prokaryotes > Bacteria > other Gammaproteobacteria > Shewanella)
The steps and any description are KEGG's general ones. This genome's genes are matched to them by orthology.
Class: Metabolism > Metabolism of cofactors and vitamins

Coenzyme A biosynthesis, pantothenate => CoA (module M00120, complete in this genome):
1. Pantothenate => D-4'-Phosphopantothenate. ATP + Pantothenate <=> ADP + D-4'-Phosphopantothenate (R03018, EC 2.7.1.33). Catalysed by type I pantothenate kinase: CFF01_00695.
2. D-4'-Phosphopantothenate => (R)-4'-Phosphopantothenoyl-L-cysteine. CTP + D-4'-Phosphopantothenate + L-Cysteine <=> CMP + Diphosphate + (R)-4'-Phosphopantothenoyl-L-cysteine (R04231, EC 6.3.2.5). Catalysed by phosphopantothenoylcysteine decarboxylase / phosphopantothenate---cysteine ligase: CFF01_17140.
3. (R)-4'-Phosphopantothenoyl-L-cysteine => Pantetheine 4'-phosphate. (R)-4'-Phosphopantothenoyl-L-cysteine <=> Pantetheine 4'-phosphate + CO2 (R03269, EC 4.1.1.36). Catalysed by phosphopantothenoylcysteine decarboxylase / phosphopantothenate---cysteine ligase: CFF01_17140.
4. Pantetheine 4'-phosphate <=> Dephospho-CoA. ATP + Pantetheine 4'-phosphate <=> Diphosphate + Dephospho-CoA (R03035, EC 2.7.7.3). Catalysed by pantetheine-phosphate adenylyltransferase: CFF01_18295.
5. Dephospho-CoA => CoA. ATP + Dephospho-CoA <=> ADP + CoA (R00130, EC 2.7.1.24). Catalysed by dephospho-CoA kinase: CFF01_16880.

Pantothenate biosynthesis, valine/L-aspartate => pantothenate (module M00119, partly present):
1. L-Valine <=> 3-Methyl-2-oxobutanoic acid. L-Valine + 2-Oxoglutarate <=> 3-Methyl-2-oxobutanoic acid + L-Glutamate (R01214, EC 2.6.1.42). Catalysed by branched-chain amino acid aminotransferase: CFF01_01355, CFF01_01420.
2. 3-Methyl-2-oxobutanoic acid => 2-Dehydropantoate. 5,10-Methylenetetrahydrofolate + 3-Methyl-2-oxobutanoic acid + H2O <=> Tetrahydrofolate + 2-Dehydropantoate (R01226, EC 2.1.2.11). Catalysed by 3-methyl-2-oxobutanoate hydroxymethyltransferase: panB (CFF01_15760).
3. 2-Dehydropantoate <=> (R)-Pantoate. (R)-Pantoate + NADP+ <=> 2-Dehydropantoate + NADPH + H+ (R02472, EC 1.1.1.169). Catalysed by 2-dehydropantoate 2-reductase: CFF01_04980.
4. New starting compound: L-Aspartate => beta-Alanine. L-Aspartate <=> beta-Alanine + CO2 (R00489, EC 4.1.1.11). Catalysed by aspartate 1-decarboxylase: CFF01_06615.
5. (R)-Pantoate + beta-Alanine => Pantothenate. ATP + (R)-Pantoate + beta-Alanine <=> AMP + Diphosphate + Pantothenate (R02473, EC 6.3.2.1). Catalysed by pantoate--beta-alanine ligase: CFF01_15765.

Further reactions:
- Pantetheine 4'-phosphate <=> Dephospho-CoA. Dephospho-CoA + H2O <=> Pantetheine 4'-phosphate + AMP (R03036, EC 3.6.1.9). Catalysed by nucleoside triphosphate diphosphatase: CFF01_13380.
- CoA + Apo-[acyl-carrier protein] => Acyl-carrier protein + Adenosine 3',5'-bisphosphate. CoA + Apo-[acyl-carrier protein] <=> Adenosine 3',5'-bisphosphate + Acyl-carrier protein (R01625, EC 2.7.8.7, 2.7.8.-). Catalysed by holo-[acyl-carrier protein] synthase: CFF01_14125; 4'-phosphopantetheinyl transferase: CFF01_06035.
- Acyl-carrier protein => Pantetheine 4'-phosphate + Apo-[acyl-carrier protein]. Acyl-carrier protein + H2O <=> Pantetheine 4'-phosphate + Apo-[acyl-carrier protein] (R01623, EC 3.1.4.14). Catalysed by acyl carrier protein phosphodiesterase: CFF01_07630.
- Pyruvate => (S)-2-Acetolactate. (S)-2-Acetolactate + CO2 <=> 2 Pyruvate (R00226, EC 2.2.1.6). Catalysed by acetolactate synthase I/II/III large subunit: CFF01_10515, CFF01_01410; acetolactate synthase I/III small subunit: CFF01_10520; acetolactate synthase II small subunit: CFF01_01415.
- (S)-2-Acetolactate => (R)-2,3-Dihydroxy-3-methylbutanoate. (R)-2,3-Dihydroxy-3-methylbutanoate + NADP+ <=> (S)-2-Acetolactate + NADPH + H+ (R04439, EC 1.1.1.86). Catalysed by ketol-acid reductoisomerase: CFF01_01405.
- (R)-2,3-Dihydroxy-3-methylbutanoate => 3-Methyl-2-oxobutanoic acid. (R)-2,3-Dihydroxy-3-methylbutanoate <=> 3-Methyl-2-oxobutanoic acid + H2O (R04441, EC 4.2.1.9). Catalysed by dihydroxy-acid dehydratase: CFF01_01425.
- Pantetheine => Pantetheine 4'-phosphate. ATP + Pantetheine <=> ADP + Pantetheine 4'-phosphate (R02971, EC 2.7.1.33). Catalysed by type I pantothenate kinase: CFF01_00695.
- N-((R)-Pantothenoyl)-L-cysteine => (R)-4'-Phosphopantothenoyl-L-cysteine. ATP + N-((R)-Pantothenoyl)-L-cysteine <=> ADP + (R)-4'-Phosphopantothenoyl-L-cysteine (R04391, EC 2.7.1.33). Catalysed by type I pantothenate kinase: CFF01_00695.

Modules complete in this genome:
- Valine/isoleucine biosynthesis, pyruvate => valine / 2-oxobutanoate => isoleucine (M00019)
- Coenzyme A biosynthesis, pantothenate => CoA (M00120)
